Glyoxylate cycle in Pseudozyma hubeiensis SY62

Class: Carbohydrate metabolism. Proteins placed by automatic annotation (unreviewed entries).

Sub-pathway: (S)-malate from isocitrate
Step 2 of 2: malate synthase (EC 2.3.3.9). Genes: PHSY_006682 (R9PLT5)
  glyoxylate + acetyl-CoA + H2O = (S)-malate + CoA + H(+) [RHEA:18181]
